MapMan bin: Redox homeostasis > controlled reactive oxygen generation > NADPH-oxidase (Rboh)
Species: Miscanthus sinensis
Database: MapMan bin assignment (PLAZA 5.0)
Identifier: 10.1.1
Parent bin: Redox homeostasis > controlled reactive oxygen generation

Genes assigned to this bin (24):
- Misin01G286500
- Misin01G287200
- Misin02G276500
- Misin03G060800
- Misin03G179100
- Misin04G198600
- Misin05G152700
- Misin05G159300
- Misin05G245000
- Misin05G346100
- Misin06G144900
- Misin06G145400
- Misin06G152500
- Misin06G314300
- Misin07G292100
- Misin07G533400
- Misin09G141500
- Misin10G120100
- Misin13G041900
- Misin13G125700
- Misin14G105600
- Misin15G127800
- Misin16G204300
- Misin17G209600
